Organism: Sphingobacterium phlebotomi. Proteins placed by automatic annotation (unreviewed entries).

Sub-pathway: biotin from 7,8-diaminononanoate
Step 2 of 2: biotin synthase (EC 2.8.1.6). Genes: bioB (FXV77_08750, A0A5D4H8L8)
  (4R,5S)-dethiobiotin + (sulfur carrier)-SH + 2 reduced [2Fe-2S]-[ferredoxin] + 2 S-adenosyl-L-methionine = (sulfur carrier)-H + biotin + 2 5'-deoxyadenosine + 2 L-methionine + 2 oxidized [2Fe-2S]-[ferredoxin] [RHEA:22060]

Pathway: biotin biosynthesis (cofactor biosynthesis) in Sphingobacterium phlebotomi.
